Pathway: Virion - Adenovirus - Bos indicus (zebu cattle)
KEGG pathway biu03267
Organism: Bos indicus (zebu cattle) (Eukaryotes > Animals > Mammals > Artiodactyla)
Genes are placed on KEGG's reference pathway by orthology. The organism may not use every step.
Class: Genetic Information Processing > Information processing in viruses

Genes:
  109570212: membrane cofactor protein-like [K04007]
  109570213: LOW QUALITY PROTEIN: membrane cofactor protein-like [K04007]
  109570214: membrane cofactor protein-like [K04007]
  CD46 (109570419): membrane cofactor protein isoform X1 [K04007]
  CD80 (109576990): T-lymphocyte activation antigen CD80 [K05412]
  CD86 (109554436): T-lymphocyte activation antigen CD86 isoform X1 [K05413]
  CXADR (109559838): coxsackievirus and adenovirus receptor isoform X1 [K06788]
